MapMan bin: Carbohydrate metabolism > plastidial glycolysis > pyruvate kinase
Species: Avicennia marina
Database: MapMan bin assignment (PLAZA 5.0)
Identifier: 3.12.8
Parent bin: Carbohydrate metabolism > plastidial glycolysis

Genes assigned to this bin (4):
- MSTRG.1974
- MSTRG.27058
- MSTRG.8690
- MSTRG.9942
